Isopentenyl diphosphate biosynthesis via mevalonate pathway in Peucedramus taeniatus

Class: Isoprenoid biosynthesis. Proteins placed by automatic annotation (unreviewed entries).

Sub-pathway: isopentenyl diphosphate from (R)-mevalonate
Step 1 of 3: mevalonate kinase (EC 2.7.1.36). Genes: Mvk (PEUTAE_R08647, A0A852FTZ1)
  (R)-mevalonate + ATP = (R)-5-phosphomevalonate + ADP + H(+) [RHEA:17065]

Not placed at a step:
Other members. Genes: Pmvk (PEUTAE_R07239, A0A852F125)
